Organism: Eragrostis curvula
Source: MapMan bin assignment (PLAZA 5.0)

Component (2):
EJB05_20908, EJB05_55532

Positioning component (4):
EJB05_55641, EJB05_52603, EJB05_06663, EJB05_06649

MapMan bin: Protein biosynthesis > translation initiation > eIF2A-eIF5B initiator tRNA carrier complex
Identifier: 17.4.3
Parent bin: Protein biosynthesis > translation initiation
Child terms with annotated genes: Protein biosynthesis > translation initiation > eIF2A-eIF5B initiator tRNA carrier complex > component eIF2A (2); Protein biosynthesis > translation initiation > eIF2A-eIF5B initiator tRNA carrier complex > Met-tRNA positioning component eIF5B (4)
